Vesicle trafficking > post-Golgi trafficking > target membrane fusion > membrane fusion complexes > R-type SNARE longin components > YKT6-group component
Lactuca sativa, MapMan bin assignment (PLAZA 5.0)

Identifier: 22.3.5.1.5.2
Parent bin: Vesicle trafficking > post-Golgi trafficking > target membrane fusion > membrane fusion complexes > R-type SNARE longin components

Genes assigned to this bin (3):
- Lsat_1_v5_gn_3_121981
- Lsat_1_v5_gn_5_91400
- Lsat_1_v5_gn_7_48340
